Organism: Bifidobacterium minimum. Proteins placed by automatic annotation (unreviewed entries).

Sub-pathway: XMP from IMP
Step 1 of 1: IMP dehydrogenase (EC 1.1.1.205). Genes: guaB (BMIN_0266, A0A087BMX2)
  IMP + NAD(+) + H2O = XMP + NADH + H(+) [RHEA:11708]

Pathway: XMP biosynthesis via de novo pathway (purine metabolism) in Bifidobacterium minimum.
